Pathway: Benzoate degradation - Thermocoleostomius sinensis
KEGG pathway tsin00362
Organism: Thermocoleostomius sinensis (Prokaryotes > Bacteria > Cyanobacteriota > Thermocoleostomius)
The steps and any description are KEGG's general ones. This genome's genes are matched to them by orthology.
Class: Metabolism > Xenobiotics biodegradation and metabolism

[Reactions]
  3-Oxoadipyl-CoA => Succinyl-CoA + Acetyl-CoA. Succinyl-CoA + Acetyl-CoA <=> CoA + 3-Oxoadipyl-CoA (R00829, EC 2.3.1.16). Catalysed by acetyl-CoA acyltransferase: OXH18_18230.
  3-Hydroxypimeloyl-CoA => 3-Oxopimeloyl-CoA. 3-Hydroxypimeloyl-CoA + NAD+ <=> 3-Oxopimeloyl-CoA + NADH + H+ (R05305, EC 1.1.1.35). Catalysed by 3-hydroxyacyl-CoA dehydrogenase: OXH18_18225.
  3-Oxopimeloyl-CoA => Glutaryl-CoA. 3-Oxopimeloyl-CoA + CoA <=> Glutaryl-CoA + Acetyl-CoA (R05586, EC 2.3.1.16). Catalysed by acetyl-CoA acyltransferase: OXH18_18230.
  Acetoacetyl-CoA => Acetyl-CoA. 2 Acetyl-CoA <=> CoA + Acetoacetyl-CoA (R00238, EC 2.3.1.16, 2.3.1.9). Catalysed by acetyl-CoA C-acetyltransferase: OXH18_08795; acetyl-CoA acyltransferase: OXH18_18230.
